One subsystem of Gut microbiome atlas model msp_1867, a genome-scale metabolic model of unclassified Anaeroplasmataceae (metagenomic species pangenome msp_1867): 5 reactions.
The model file names no subsystems; reactions are grouped by the subsystem or pathway that their identifiers have in BiGG, VMH, KEGG or MetaCyc, so a group may be only a fragment of its pathway.

1. Acetyl-CoA:acetyl-CoA C-acetyltransferase, EC 2.3.1.16, 2.3.1.9
   CoA + Acetoacetyl-CoA => 2 Acetyl-CoA  (cytosol)

2. (S)-3-Hydroxybutanoyl-CoA hydro-lyase, EC 4.2.1.17
   (S)-3-Hydroxybutyryl-CoA <=> H2O + Crotonyl-CoA  (cytosol)

3. Butanoyl-CoA:oxygen 2-oxidoreductase, EC 1.3.3.6, 1.3.99.2, 1.3.99.3, 1.3.99.-
   Crotonyl-CoA + FADH2 => FAD + Butyryl-CoA  (cytosol)

4. Hexanoyl-CoA:(acceptor) 2,3-oxidoreductase, EC 1.3.3.6, 1.3.99.2, 1.3.99.3, 1.3.99.13, 1.3.99.-
   FADH2 + (2E)-Hexenoyl-CoA => FAD + Hexanoyl-CoA  (cytosol)

5. primary_alcohol:NAD+ oxidoreductase, EC 1.1.1.1, 1.1.1.71
   NADH + H+ + RCHO => NAD + 1-Alcohol  (cytosol)

Subsystem: Fatty Acid Degradation